L-phenylalanine degradation in Tepidimonas thermarum

Class: Amino-acid degradation. Proteins placed by automatic annotation (unreviewed entries).

Sub-pathway: acetoacetate and fumarate from L-phenylalanine
Step 1 of 6: phenylalanine 4-monooxygenase (EC 1.14.16.1). Genes: phhA (Tther_00278, A0A554X8C0)
  (6R)-L-erythro-5,6,7,8-tetrahydrobiopterin + L-phenylalanine + O2 = (4aS,6R)-4a-hydroxy-L-erythro-5,6,7,8-tetrahydrobiopterin + L-tyrosine [RHEA:20273]

Not placed at a step:
Other members. Genes: Tther_00653 (A0A554X5N6)
